Organism: Haloplanus salinus. Proteins placed by automatic annotation (unreviewed entries).

Sub-pathway: 5-amino-1-(5-phospho-D-ribosyl)imidazole from N(2)-formyl-N(1)-(5-phospho-D-ribosyl)glycinamide
Step 1 of 2: phosphoribosylformylglycinamidine synthase (EC 6.3.5.3). Genes: purS (DU504_05780, A0A368NB95), purL (DU504_15185, A0A368NDG7)
  N(2)-formyl-N(1)-(5-phospho-beta-D-ribosyl)glycinamide + L-glutamine + ATP + H2O = 2-formamido-N(1)-(5-O-phospho-beta-D-ribosyl)acetamidine + L-glutamate + ADP + phosphate + H(+) [RHEA:17129]
Step 1 of 2: phosphoribosylformylglycinamidine synthase (EC 6.3.5.3); glutaminase (EC 3.5.1.2). Genes: purQ (DU504_05775, A0A368NBB5)
  N(2)-formyl-N(1)-(5-phospho-beta-D-ribosyl)glycinamide + L-glutamine + ATP + H2O = 2-formamido-N(1)-(5-O-phospho-beta-D-ribosyl)acetamidine + L-glutamate + ADP + phosphate + H(+) [RHEA:17129]
  L-glutamine + H2O = L-glutamate + NH4(+) [RHEA:15889]
Step 2 of 2: phosphoribosylformylglycinamidine cyclo-ligase (EC 6.3.3.1). Genes: purM (DU504_12450, A0A368NF26)
  2-formamido-N(1)-(5-O-phospho-beta-D-ribosyl)acetamidine + ATP = 5-amino-1-(5-phospho-beta-D-ribosyl)imidazole + ADP + phosphate + H(+) [RHEA:23032]

Sub-pathway: 5-amino-1-(5-phospho-D-ribosyl)imidazole-4-carboxylate from 5-amino-1-(5-phospho-D-ribosyl)imidazole (N5-CAIR route)
Step 1 of 2: 5-(carboxyamino)imidazole ribonucleotide synthase (EC 6.3.4.18). Genes: purK (DU504_00105, A0A368N8E9)
  5-amino-1-(5-phospho-beta-D-ribosyl)imidazole + hydrogencarbonate + ATP = 5-carboxyamino-1-(5-phospho-D-ribosyl)imidazole + ADP + phosphate + 2 H(+) [RHEA:19317]
Step 2 of 2: 5-(carboxyamino)imidazole ribonucleotide mutase (EC 5.4.99.18). Genes: purE (DU504_00110, A0A368N6K5)
  5-carboxyamino-1-(5-phospho-D-ribosyl)imidazole + H(+) = 5-amino-1-(5-phospho-D-ribosyl)imidazole-4-carboxylate [RHEA:13193]

Sub-pathway: 5-amino-1-(5-phospho-D-ribosyl)imidazole-4-carboxamide from 5-amino-1-(5-phospho-D-ribosyl)imidazole-4-carboxylate
Step 1 of 2: phosphoribosylaminoimidazolesuccinocarboxamide synthase (EC 6.3.2.6). Genes: purC (DU504_05785, A0A368N9D4)
  5-amino-1-(5-phospho-D-ribosyl)imidazole-4-carboxylate + L-aspartate + ATP = (2S)-2-[5-amino-1-(5-phospho-beta-D-ribosyl)imidazole-4-carboxamido]succinate + ADP + phosphate + 2 H(+) [RHEA:22628]
Step 2 of 2: adenylosuccinate lyase (EC 4.3.2.2). Genes: DU504_00090 (A0A368N5M0)
  N(6)-(1,2-dicarboxyethyl)-AMP = fumarate + AMP [RHEA:16853]
  (2S)-2-[5-amino-1-(5-phospho-beta-D-ribosyl)imidazole-4-carboxamido]succinate = 5-amino-1-(5-phospho-beta-D-ribosyl)imidazole-4-carboxamide + fumarate [RHEA:23920]

Sub-pathway: IMP from 5-formamido-1-(5-phospho-D-ribosyl)imidazole-4-carboxamide
Step 1 of 1: IMP cyclohydrolase (EC 3.5.4.10). Genes: purO (DU504_07355, A0A368N997)
  IMP + H2O = 5-formamido-1-(5-phospho-D-ribosyl)imidazole-4-carboxamide [RHEA:18445]

Sub-pathway: N(1)-(5-phospho-D-ribosyl)glycinamide from 5-phospho-alpha-D-ribose 1-diphosphate
Step 1 of 2: amidophosphoribosyltransferase (EC 2.4.2.14). Genes: purF (DU504_13395, A0A368NF21)
  5-phospho-beta-D-ribosylamine + L-glutamate + diphosphate = 5-phospho-alpha-D-ribose 1-diphosphate + L-glutamine + H2O [RHEA:14905]
Step 2 of 2: phosphoribosylamine--glycine ligase (EC 6.3.4.13). Genes: purD (DU504_12160, A0A368NE95)
  5-phospho-beta-D-ribosylamine + glycine + ATP = N(1)-(5-phospho-beta-D-ribosyl)glycinamide + ADP + phosphate + H(+) [RHEA:17453]

Not placed at a step:
Other members. Genes: purN (DU504_00100, A0A368N8H0)

Pathway: IMP biosynthesis via de novo pathway (purine metabolism) in Haloplanus salinus.
